# Staphylococcus aureus CMRSA-3

Carbohydrate-active enzymes of this genome, by CAZy family (locus or protein name [GenBank protein]).
Taxonomy ID: 1280
Lineage: cellular organisms; Bacteria; Bacillati; Bacillota; Bacilli; Caryophanales; Staphylococcaceae; Staphylococcus
Glycoside Hydrolases (GH) in 16 proteins; GlycosylTransferases (GT) in 22 proteins; Polysaccharide Lyases (PL) in 1 proteins; Carbohydrate Esterases (CE) in 2 proteins; Carbohydrate-Binding Modules (CBM) in 6 proteins

GH1 (2): C7M54_01490 [AWW95345.1]; C7M54_12650 (LacG) [AWW97366.1]
GH13 (2): C7M54_08670 [AWW96672.1]; C7M54_03220 (TreC) [AWW95662.1]
GH23 (1): C7M54_02815 [AWW95592.1]
GH32 (1): C7M54_11775 [AWW97211.1]
GH73 (6): C7M54_02015 [AWW95444.1]; C7M54_15245 [AWW97850.1]; C7M54_06160 [AWW96194.1]; C7M54_10105 [AWW96942.1]; C7M54_14850 [AWW97776.1]; C7M54_13265 [AWW98002.1]
GH170 (1): C7M54_01115 [AWW97930.1]
GHnc (3): C7M54_14715 [AWW97752.1]; C7M54_12105 (SceD) [AWW97269.1]; C7M54_11375 [AWW97136.1]
GT2 (5): C7M54_04620 [AWW95908.1]; C7M54_14690 [AWW97748.1]; C7M54_15360 (PgaC) [AWW97872.1]; C7M54_01440 [AWW95335.1]; C7M54_04285 [AWW95844.1]
GT4 (7): C7M54_08400 (BshA) [AWW96621.1]; C7M54_03825 [AWW95759.1]; C7M54_00965 [AWW95248.1]; C7M54_06065 [AWW96175.1]; C7M54_03820 [AWW95758.1]; C7M54_15265 (GtfA) [AWW97854.1]; C7M54_00810 [AWW95217.1]
GT8 (1): C7M54_15260 (GtfB) [AWW97853.1]
GT26 (1): C7M54_04265 [AWW95840.1]
GT28 (2): C7M54_05950 [AWW96156.1]; C7M54_08190 [AWW96580.1]
GT51 (3): C7M54_10905 [AWW97049.1]; C7M54_09850 [AWW96895.1]; C7M54_08360 [AWW96613.1]
GT119 (2): C7M54_06480 [AWW96256.1]; C7M54_12035 [AWW97256.1]
GTnc (1): C7M54_00945 [AWW95244.1]
PL8 (1): C7M54_12720 [AWW97379.1]
CE4 (1): C7M54_15370 (IcaB) [AWW97874.1]
CE9 (1): C7M54_04605 (NagA) [AWW95905.1]
CBM50 (4): C7M54_08530 (EbpS) [AWW96644.1]; C7M54_04915 [AWW95966.1]; C7M54_00690 (SpA) [AWW95194.1]; C7M54_07205 [AWW96392.1]
CBM50+CBM50 (1): C7M54_04415 [AWW95870.1]
CBM50+CBM50+CBM50 (1): C7M54_03165 [AWW95652.1]